Organism: Asparagus officinalis
Source: MapMan bin assignment (PLAZA 5.0)

Genes assigned to this bin (3):
- evm.TU.AsparagusV1_01.1044.V1.1
- evm.TU.AsparagusV1_02.275.V1.1
- evm.TU.AsparagusV1_08.1557.V1.1

MapMan bin: Solute transport > carrier-mediated transport > CDF superfamily > CDF family > zinc cation transporter (Zn-CDF)
Identifier: 24.2.9.2.3
Parent bin: Solute transport > carrier-mediated transport > CDF superfamily > CDF family
